1-deoxy-D-xylulose 5-phosphate biosynthesis in Gracilibacillus boraciitolerans JCM 21714

Class: Metabolic intermediate biosynthesis. Proteins placed by automatic annotation (unreviewed entries).

Other members. Genes: JCM21714_201 (W4VDJ6)
